Pathway: Pentose phosphate pathway - Molossus molossus (Pallas's mastiff bat)
KEGG pathway mmf00030
Organism: Molossus molossus (Pallas's mastiff bat) (Eukaryotes > Animals > Mammals > Chiroptera)
Genes are placed on KEGG's reference pathway by orthology. The organism may not use every step.
Class: Metabolism > Carbohydrate metabolism

The pentose phosphate pathway is a process of glucose turnover that produces NADPH as reducing equivalents and pentoses as essential parts of nucleotides. There are two different phases in the pathway. One is irreversible oxidative phase in which glucose-6P is converted to ribulose-5P by oxidative decarboxylation, and NADPH is generated. The other is reversible non-oxidative phase in which phosphorylated sugars are interconverted to generate xylulose-5P, ribulose-5P, and ribose-5P. Phosphoribosyl pyrophosphate (PRPP) formed from ribose-5P is an activated compound used in the biosynthesis of histidine and purine/pyrimidine nucleotides. This pathway map also shows the Entner-Doudoroff pathway where 6-P-gluconate is dehydrated and then cleaved into pyruvate and glyceraldehyde-3P.

Pentose phosphate pathway (Pentose phosphate cycle) (module M00004, complete in this genome)
Step 1: beta-D-Glucose 6-phosphate => D-Glucono-1,5-lactone 6-phosphate. beta-D-Glucose 6-phosphate + NADP+ <=> D-Glucono-1,5-lactone 6-phosphate + NADPH + H+ (R02736, EC 1.1.1.363, 1.1.1.49). Catalysed by glucose-6-phosphate 1-dehydrogenase: G6PD (118635618), 118641743; hexose-6-phosphate dehydrogenase: H6PD (118626855). Alternatively: beta-D-Glucose 6-phosphate + NAD+ <=> D-Glucono-1,5-lactone 6-phosphate + NADH + H+ (R10907, EC 1.1.1.363). Catalysed by glucose-6-phosphate 1-dehydrogenase: G6PD, 118641743.
Step 2: D-Glucono-1,5-lactone 6-phosphate => 6-Phospho-D-gluconate. D-Glucono-1,5-lactone 6-phosphate + H2O <=> 6-Phospho-D-gluconate (R02035, EC 3.1.1.31). Catalysed by 6-phosphogluconolactonase: PGLS (118616285); hexose-6-phosphate dehydrogenase: H6PD.
Step 3: 6-Phospho-D-gluconate => D-Ribulose 5-phosphate. 6-Phospho-D-gluconate + NADP+ <=> D-Ribulose 5-phosphate + CO2 + NADPH + H+ (R01528, EC 1.1.1.44). Catalysed by 6-phosphogluconate dehydrogenase: PGD (118626179), 118641112. Alternatively: 6-Phospho-D-gluconate + NAD+ <=> D-Ribulose 5-phosphate + CO2 + NADH + H+ (R10221, EC 1.1.1.343). Catalysed by 6-phosphogluconate dehydrogenase: PGD, 118641112.
Step 4: D-Ribulose 5-phosphate <=> D-Xylulose 5-phosphate (R01529, EC 5.1.3.1). Catalysed by ribulose-phosphate 3-epimerase: 118636058, RPE (118625401).
Step 5: From the product of step 3: D-Ribulose 5-phosphate <=> D-Ribose 5-phosphate. D-Ribose 5-phosphate <=> D-Ribulose 5-phosphate (R01056, EC 5.3.1.6). Catalysed by ribose 5-phosphate isomerase A: RPIA (118627034).
Step 6: D-Ribose 5-phosphate + D-Xylulose 5-phosphate <=> Sedoheptulose 7-phosphate + D-Glyceraldehyde 3-phosphate. Sedoheptulose 7-phosphate + D-Glyceraldehyde 3-phosphate <=> D-Ribose 5-phosphate + D-Xylulose 5-phosphate (R01641, EC 2.2.1.1). Catalysed by transketolase: TKT (118632903), TKTL1 (118636247), TKTL2 (118615990).
Step 7: Sedoheptulose 7-phosphate + D-Glyceraldehyde 3-phosphate <=> D-Erythrose 4-phosphate + D-Fructose 6-phosphate (R08575, EC 2.2.1.2). Catalysed by transaldolase: TALDO1 (118643154).
Step 8: D-Erythrose 4-phosphate + D-Xylulose 5-phosphate <=> D-Fructose 6-phosphate + D-Glyceraldehyde 3-phosphate. D-Fructose 6-phosphate + D-Glyceraldehyde 3-phosphate <=> D-Erythrose 4-phosphate + D-Xylulose 5-phosphate (R01067, EC 2.2.1.1). Catalysed by transketolase: TKT, TKTL1, TKTL2.
Step 9: D-Fructose 6-phosphate <=> alpha-D-Glucose 6-phosphate. alpha-D-Glucose 6-phosphate <=> D-Fructose 6-phosphate (R13199, EC 5.3.1.9). Catalysed by glucose-6-phosphate isomerase: GPI (118638466).
Step 10: alpha-D-Glucose 6-phosphate <=> beta-D-Glucose 6-phosphate (R02739, EC 5.3.1.9). Catalysed by glucose-6-phosphate isomerase: GPI.

Further reactions
* D-Fructose 6-phosphate => D-Fructose 1,6-bisphosphate. ATP + D-Fructose 6-phosphate <=> ADP + D-Fructose 1,6-bisphosphate (R00756, EC 2.7.1.11). Catalysed by 6-phosphofructokinase 1: PFKL (118617445), PFKP (118636310), PFKM (118624229).
* D-Fructose 1,6-bisphosphate <=> D-Glyceraldehyde 3-phosphate. D-Fructose 1,6-bisphosphate <=> Glycerone phosphate + D-Glyceraldehyde 3-phosphate (R01068, EC 4.1.2.13). Catalysed by fructose-bisphosphate aldolase, class I: ALDOC (118634750), ALDOA (118642310), ALDOB (118629778).
* D-Ribose 5-phosphate <=> 5-Phospho-alpha-D-ribose 1-diphosphate. ATP + D-Ribose 5-phosphate <=> AMP + 5-Phospho-alpha-D-ribose 1-diphosphate (R01049, EC 2.7.6.1). Catalysed by ribose-phosphate pyrophosphokinase: 118625679, 118635978, PRPS2 (118636264), PRPS1 (118636306), 118615967.
* D-Fructose 1,6-bisphosphate => D-Fructose 6-phosphate. D-Fructose 1,6-bisphosphate + H2O <=> D-Fructose 6-phosphate + Orthophosphate (R00762, EC 3.1.3.11). Catalysed by fructose-1,6-bisphosphatase I: FBP1 (118629515), FBP2 (118629672).
* alpha-D-Glucose 6-phosphate <=> beta-D-Fructose 6-phosphate (R02740, EC 5.3.1.9). Catalysed by glucose-6-phosphate isomerase: GPI.
* D-Gluconic acid => 6-Phospho-D-gluconate. ATP + D-Gluconic acid <=> ADP + 6-Phospho-D-gluconate (R01737, EC 2.7.1.12). Catalysed by gluconokinase: IDNK (118630197).
* D-Glycerate => 2-Phospho-D-glycerate. D-Glycerate + ATP <=> 2-Phospho-D-glycerate + ADP (R08572, EC 2.7.1.165). Catalysed by glycerate 2-kinase: GLYCTK (118633283).
* D-Glucono-1,5-lactone => D-Gluconic acid. D-Glucono-1,5-lactone + H2O <=> D-Gluconic acid (R01519, EC 3.1.1.17). Catalysed by gluconolactonase: RGN (118635748).
* D-Ribose <=> D-Ribose 5-phosphate. ATP + D-Ribose <=> ADP + D-Ribose 5-phosphate (R01051, EC 2.7.1.15). Catalysed by ribokinase: RBKS (118631081).
* alpha-D-Ribose 1-phosphate <=> D-Ribose 5-phosphate (R01057, EC 5.4.2.2, 5.4.2.7). Catalysed by phosphoglucomutase: PGM1 (118626856); phosphoglucomutase / phosphopentomutase: PGM2 (118618692).
* 2-Deoxy-D-ribose 1-phosphate <=> 2-Deoxy-D-ribose 5-phosphate (R02749, EC 5.4.2.7). Catalysed by phosphoglucomutase / phosphopentomutase: PGM2.
* 2-Deoxy-D-ribose 5-phosphate <=> D-Glyceraldehyde 3-phosphate. 2-Deoxy-D-ribose 5-phosphate <=> D-Glyceraldehyde 3-phosphate + Acetaldehyde (R01066, EC 4.1.2.4). Catalysed by deoxyribose-phosphate aldolase: DERA (118624509).
* Deoxyribose <=> 2-Deoxy-D-ribose 5-phosphate. 2-Deoxy-D-ribose 5-phosphate + ADP <=> Deoxyribose + ATP (R02750, EC 2.7.1.15). Catalysed by ribokinase: RBKS.

Modules complete in this genome
* Pentose phosphate pathway (Pentose phosphate cycle) (M00004)
* PRPP biosynthesis, ribose-5P => PRPP (M00005)
* Pentose phosphate pathway, oxidative phase, glucose-6P => ribulose-5P (M00006)
* Pentose phosphate pathway, non-oxidative phase, fructose-6P => ribose-5P (M00007)
